Organism: Rattus norvegicus (translated from human by orthology)
Evidence: text mining, prediction, high-throughput screens or automatic expansion of pathway diagrams; not curated as such by hand

Text-mined or predicted regulation:
1. Transcription factors without a cited paper, each regulates transcription of [this gene product]: A0A8I5ZMQ8, A6IHU9, E2f4, Egr1, Esr1, Fos, Foxa1, Gata2, Gata3, Hnf4a, Mitf, Runx1, Spi1 [PAZAR, DoRothEA confidence D]; A6HTZ6, A6JL60, Usf2, Yy1 [ENCODE-proximal]; Bmal1, Clock [ReMap, DoRothEA confidence D]; Ets1 [HOCOMOCO, PAZAR, DoRothEA confidence C]

Target: Nudcd3
Identifier: A0A8I5Y9V8